Carbon fixation in photosynthetic organisms in Sinorhizobium americanum
Subsystem of KBase model GCF_001889105.1, a genome-scale metabolic model of Sinorhizobium americanum. It holds 5 reactions and 13 genes.
The model file names no subsystems; reactions are grouped by the subsystem or pathway that their identifiers have in BiGG, VMH, KEGG or MetaCyc, so a group may be only a fragment of its pathway.

reaction | equation | compartment | EC | gene rule | PMID
ATP:D-ribulose-5-phosphate 1-phosphotransferase | ATP + D-Ribulose5-phosphate <=> ADP + H+ + D-Ribulose 1,5-bisphosphate | cytosol | 2.7.1.19 | SAMCFNEI73_RS23580 | -
3-phospho-D-glycerate carboxy-lyase (dimerizing; D-ribulose-1,5-bisphosphate-forming) | H2O + CO2 + D-Ribulose 1,5-bisphosphate <=> 2 H+ + 2 3-Phosphoglycerate | cytosol | 4.1.1.39 | SAMCFNEI73_RS23565 or SAMCFNEI73_RS23560 | -
Sedoheptulose 1,7-bisphosphate D-glyceraldehyde-3-phosphate-lyase | Sedoheptulose 1,7-bisphosphate <=> Glycerone-phosphate + D-Erythrose4-phosphate | cytosol | 4.1.2.-, 4.1.2.13 | (SAMCFNEI73_RS23570 and SAMCFNEI73_RS26255) or SAMCFNEI73_RS15265 | -
D-Fructose 6-phosphate:D-glyceraldehyde-3-phosphate glycolaldehyde transferase | D-fructose-6-phosphate + Glyceraldehyde3-phosphate <=> D-Xylulose5-phosphate + D-Erythrose4-phosphate | cytosol | 2.2.1.1 | (SAMCFNEI73_RS15245 and SAMCFNEI73_RS23575) or (SAMCFNEI73_RS18650 and SAMCFNEI73_RS31010) or (SAMCFNEI73_RS18655 and SAMCFNEI73_RS31005) | -
D-fructose-6-phosphate D-erythrose-4-phosphate-lyase (adding phosphate; acetyl-phosphate-forming) | Phosphate + D-fructose-6-phosphate => H2O + Acetylphosphate + D-Erythrose4-phosphate | cytosol | 4.1.2.22 | SAMCFNEI73_RS11065 | -

Genes: SAMCFNEI73_RS23580, SAMCFNEI73_RS23570, SAMCFNEI73_RS26255, SAMCFNEI73_RS15265, SAMCFNEI73_RS23565, SAMCFNEI73_RS23560, SAMCFNEI73_RS11065, SAMCFNEI73_RS15245, SAMCFNEI73_RS23575, SAMCFNEI73_RS18650, SAMCFNEI73_RS31010, SAMCFNEI73_RS18655, SAMCFNEI73_RS31005